L-Nδ-acetylornithine biosynthesis

Organism: Elaeis guineensis
Source: OilpalmCyc enzyme list, placed on PMN pathways by enzyme name (computationally predicted pathway/genome database)

Reaction steps:
1. L-glutamate + ATP => γ-L-glutamyl 5-phosphate + ADP (EC 2.7.2.11; GLUTKIN-RXN)
   enzyme: glutamate 5-kinase, encoded by p5.00_sc00112_p0024, p5.00_sc00112_p0025, p5.00_sc00084_p0109
2. γ-L-glutamyl 5-phosphate + NADPH + H+ => L-glutamate 5-semialdehyde + phosphate + NADP+ (EC 1.2.1.41; GLUTSEMIALDEHYDROG-RXN)
   enzyme: glutamate-5-semialdehyde dehydrogenase, encoded by p5.00_sc00112_p0024, p5.00_sc00112_p0025, p5.00_sc00084_p0109
3. an electron-transfer quinone + L-proline [in] => an electron-transfer quinol + H+ [in] + (S)-1-pyrroline-5-carboxylate [in] (EC 1.5.5.2; RXN-14903; location: inner membrane (sensu Gram-negative Bacteria))
   enzyme: proline dehydrogenase, encoded by p5.00_sc00578_p0011
4. H+ + H2O + (S)-1-pyrroline-5-carboxylate <=> L-glutamate 5-semialdehyde (SPONTPRO-RXN; spontaneous)
5. L-glutamate + L-glutamate 5-semialdehyde => L-ornithine + 2-oxoglutarate (EC 2.6.1.13; ORNITHINE-GLU-AMINOTRANSFERASE-RXN)
   enzyme: ornithine aminotransferase, encoded by p5.00_sc00026_p0045
   follows step 2
6. H2O + L-arginine => urea + L-ornithine (EC 3.5.3.1; ARGINASE-RXN)
   enzyme: arginase, encoded by p5.00_sc00508_p0004
7. L-ornithine => L-Nδ-acetylornithine (EC 2.3.1; RXN-12667)
   no enzyme is linked to this step in the database
   follows step 5

Genes (6): p5.00_sc00112_p0024, p5.00_sc00112_p0025, p5.00_sc00084_p0109, p5.00_sc00578_p0011, p5.00_sc00026_p0045, p5.00_sc00508_p0004

Identifier: PWY-6922
Synonyms: L-N5-acetylornithine biosynthesis; Nδ-acetyl-L-ornithine biosynthesis; L-N-delta-acetylornithine biosynthesis; L-N-delta-acetylornithine biosynthesis; Nδ-acetyl-L-ornithine biosynthesis; L-N5-acetylornithine biosynthesis
Pathway class: L-Ornithine Biosynthesis
Evidence in the reference record: experimental
References: PMID 21917546

Summary (from the reference record of this pathway):
General Background Plants produce a number of non-standard amino acids that are not incorporated into proteins, including L-Nδ-acetylornithine [PMID 11354600, 12720365, 21917546]. Although some of these amino acids participate in primary metabolism, others may play a role in plant defense by directly causing harm to the attacking pathogen or herbivore or by making nitrogen less available to it (see refs in [PMID 21917546]). Elevated levels of L-Nδ-acetylornithine are produced in response to attack by several different insects, as well as the volatile phytohormone methyl jasmonate (MeJA) in Arabidopsis, and this compound can be detected in phloem exudates. L-Nδ-acetylornithine appears to act as a defense compound against phloem-feeding herbivores in Arabidopsis thaliana col where its effects may be both direct and indirect [PMID 21917546]. L-Nδ-acetylornithine has been detected in a number of different plants, including 25 ecotypes of Arabidopsis thaliana col. Within its larger taxonomic family, the Brassicaceae, this compound was also detected in Arabidopsis shokei, Arabidopsis suecica, Capsella rubella and Boechera stricta but it was not found in at least nine other related species that were tested including Brassica oleracea, Camelina sativa, and Thellungiella salsuginea [PMID 21917546]. However, L-Nδ-acetylornithine has been reported to exist in a number of other non-Brassicaceae plant species including Corydalis ochotensis, Asplenium nidus, Bistorta bistortoides and in the seeds of legumes such as Medicago truncatula, but its presence in other species, including several grasses, remains controversial [PMID 11809451, 21917546]. Outside of plants, L-Nδ-acetylornithine has been detected in mushrooms and in sea cucumber, but it is unclear how this non-standard amino acid is produced in these organisms. About This Pathway L-Nδ-acetylornithine can be produced from at least three different amino acids, namely, proline, arginine, and glutamate, based on radiotracer studies. It is likely that these are first transformed into the non-standard amino acid L-ornithine before they are acetylated by NATA1 [PMID 21917546]. Up-regulation of the flux through this pathway in Arabidopsis thaliana col appears to be regulated, at least in part, through changes in NATA1 transcript levels since stimuli such as MeJA and insect herbivory appear to cause increased levels of NATA1 expression followed by increased levels of L-Nδ-acetylornithine. There is evidence that L-Nδ-acetylornithine must also be broken down in Arabidopsis, but the catabolic pathway has not been uncovered to date [PMID 21917546].
